Organism: Halobacillus dabanensis. Proteins placed by automatic annotation (unreviewed entries).

Sub-pathway: 4-methyl-5-(2-phosphoethyl)-thiazole from 5-(2-hydroxyethyl)-4-methylthiazole
Step 1 of 1: hydroxyethylthiazole kinase (EC 2.7.1.50). Genes: thiM (SAMN04487936_12011, A0A1I4AQT1)
  5-(2-hydroxyethyl)-4-methylthiazole + ATP = 4-methyl-5-(2-phosphooxyethyl)-thiazole + ADP + H(+) [RHEA:24212]

Sub-pathway: thiamine phosphate from 4-amino-2-methyl-5-diphosphomethylpyrimidine and 4-methyl-5-(2-phosphoethyl)-thiazole
Step 1 of 1: thiamine phosphate synthase (EC 2.5.1.3). Genes: thiE (SAMN04487936_12012, A0A1I4AQV1)
  2-[(2R,5Z)-2-carboxy-4-methylthiazol-5(2H)-ylidene]ethyl phosphate + 4-amino-2-methyl-5-(diphosphooxymethyl)pyrimidine + 2 H(+) = thiamine phosphate + CO2 + diphosphate [RHEA:47844]
  2-(2-carboxy-4-methylthiazol-5-yl)ethyl phosphate + 4-amino-2-methyl-5-(diphosphooxymethyl)pyrimidine + 2 H(+) = thiamine phosphate + CO2 + diphosphate [RHEA:47848]
  4-methyl-5-(2-phosphooxyethyl)-thiazole + 4-amino-2-methyl-5-(diphosphooxymethyl)pyrimidine + H(+) = thiamine phosphate + diphosphate [RHEA:22328]

Sub-pathway: thiamine diphosphate from thiamine phosphate
Step 1 of 1: thiamine-phosphate kinase (EC 2.7.4.16). Genes: thiL (SAMN04487936_1155, A0A1I3ZWR4)
  thiamine phosphate + ATP = thiamine diphosphate + ADP [RHEA:15913]

Not placed at a step:
Member: glycine oxidase (EC 1.4.3.19). Genes: SAMN04487936_106245 (A0A1I3W8V9)
  glycine + O2 + H2O = glyoxylate + H2O2 + NH4(+) [RHEA:11532]
Member: tRNA uracil 4-sulfurtransferase (EC 2.8.1.4). Genes: thiI (SAMN04487936_10149, A0A1I3NR75)
  [ThiI sulfur-carrier protein]-S-sulfanyl-L-cysteine + a uridine in tRNA + 2 reduced [2Fe-2S]-[ferredoxin] + ATP + H(+) = [ThiI sulfur-carrier protein]-L-cysteine + a 4-thiouridine in tRNA + 2 oxidized [2Fe-2S]-[ferredoxin] + AMP + diphosphate [RHEA:24176]
  [ThiS sulfur-carrier protein]-C-terminal Gly-Gly-AMP + S-sulfanyl-L-cysteinyl-[cysteine desulfurase] + AH2 = [ThiS sulfur-carrier protein]-C-terminal-Gly-aminoethanethioate + L-cysteinyl-[cysteine desulfurase] + A + AMP + 2 H(+) [RHEA:43340]
Member: thiazole synthase (EC 2.8.1.10). Genes: thiG (SAMN04487936_106243, A0A1I3WB05)
  [ThiS sulfur-carrier protein]-C-terminal-Gly-aminoethanethioate + 2-iminoacetate + 1-deoxy-D-xylulose 5-phosphate = [ThiS sulfur-carrier protein]-C-terminal Gly-Gly + 2-[(2R,5Z)-2-carboxy-4-methylthiazol-5(2H)-ylidene]ethyl phosphate + 2 H2O + H(+) [RHEA:26297]
Member: aminopyrimidine aminohydrolase (EC 3.5.99.2). Genes: SAMN04487936_106201 (A0A1I3W8R2), SAMN04487936_106247 (A0A1I3WB53), SAMN04487936_1209 (A0A1I4AQK6)
  4-amino-5-aminomethyl-2-methylpyrimidine + H2O = 4-amino-5-hydroxymethyl-2-methylpyrimidine + NH4(+) [RHEA:31799]
  thiamine + H2O = 5-(2-hydroxyethyl)-4-methylthiazole + 4-amino-5-hydroxymethyl-2-methylpyrimidine + H(+) [RHEA:17509]

Pathway: thiamine diphosphate biosynthesis (cofactor biosynthesis) in Halobacillus dabanensis.
